MapMan bin: External stimuli response > pathogen > effector-triggered immunity (ETI) network > RIN4-RPM1 immune signalling > RPM1-interacting factor (RIN4)
Species: Spirodela polyrhiza
Database: MapMan bin assignment (PLAZA 5.0)
Identifier: 26.9.2.2.2
Parent bin: External stimuli response > pathogen > effector-triggered immunity (ETI) network > RIN4-RPM1 immune signalling

Genes assigned to this bin (3):
- Spipo5G0027900
- Spipo7G0045600
- Spipo9G0063100
